Oxidative phosphorylation in Billgrantia tianxiuensis

Class: Energy metabolism. Proteins placed by automatic annotation (unreviewed entries).

Member: cytochrome-c oxidase (EC 7.1.1.9). Genes: ccoN (EKK97_05385, A0A6I6SEX0), ctaD (EKK97_12525, A0A6I6SHU3), ctaD (EKK97_05460, A0A6I6SKN5)
  4 Fe(II)-[cytochrome c] + O2 + 8 H(+)(in) = 4 Fe(III)-[cytochrome c] + 2 H2O + 4 H(+)(out) [RHEA:11436]
Other members. Genes: ccoP (EKK97_05370, A0A6I6SP58)
